Organism: Lolium perenne
Source: MapMan bin assignment (PLAZA 5.0)

Genes assigned to this bin (1):
- V3.Lp_chr3_0G14708

MapMan bin: Photosynthesis > photophosphorylation > chlororespiration > NADH dehydrogenase-like (NDH) complex > assembly and maintenance > assembly factor (CRR41)
Identifier: 1.1.8.1.6.8
Parent bin: Photosynthesis > photophosphorylation > chlororespiration > NADH dehydrogenase-like (NDH) complex > assembly and maintenance
